Alternate Carbon Metabolism in Paraburkholderia acidipaludis NBRC 101816
Subsystem of EMBL GEMs Paraburkholderia acidipaludis NBRC 101816, a genome-scale metabolic model of Paraburkholderia acidipaludis NBRC 101816. It holds 117 reactions and 130 genes.
The model file names no subsystems; reactions are grouped by the subsystem or pathway that their identifiers have in BiGG, VMH, KEGG or MetaCyc, so a group may be only a fragment of its pathway.

1. 2-dehydro-D-gluconate reductase (NADH) (2DGLCNRx)
   H+ + NADH + 2-Dehydro-D-gluconate => D-Gluconate + NAD+  (cytosol)
   Genes: WP_027793772.1

2. 5-dehydro-D-gluconate reductase (5DGLCNR), EC 1.1.1.69
   5-Dehydro-D-gluconate + H+ + NADPH <=> D-Gluconate + NADP+  (cytosol)
   Genes: WP_043202681.1

3. Gluconokinase (GNK), EC 2.7.1.12
   ATP + D-Gluconate => 6-Phospho-D-gluconate + ADP + H+  (cytosol)
   Genes: WP_027795848.1

4. 2-dehydro-D-gluconate reductase (NADPH) (2DGLCNRy), EC 1.1.1.215
   H+ + NADPH + 2-Dehydro-D-gluconate => D-Gluconate + NADP+  (cytosol)
   Genes: WP_027793772.1

5. 2hh24dd hydratase (2HH24DDH1)
   H2O + 2-Hydroxyhepta-2-4-dienedioate => 2,4-Dihydroxyhept-2-enedioate  (cytosol)
   Genes: WP_027797716.1

6. 2,4-dihydroxyhept-2-ene-1,7-dioic acid aldolase (DHEDAA), EC 4.1.2.52
   2,4-Dihydroxyhept-2-enedioate => Pyruvate + Succinic semialdehyde  (cytosol)
   Genes: WP_027797715.1 or (WP_027793219.1 and WP_027797715.1)

7. 2-dehydro-3-deoxy-6-phosphogalactonate aldolase (DDPGALA), EC 4.1.2.55
   2-Dehydro-3-deoxy-D-galactonate 6-phosphate <=> Glyceraldehyde 3-phosphate + Pyruvate  (cytosol)
   Genes: WP_027795886.1

8. Methylisocitrate lyase (MCITL2), EC 4.1.3.30
   Methylisocitrate <=> Pyruvate + Succinate  (cytosol)
   Genes: WP_027793832.1 or WP_027795131.1

9. Propanoyl-CoA: succinate CoA-transferase (PPCSCT), EC 2.8.3.1
   Propanoyl-CoA + Succinate => Propionate (n-C3:0) + Succinyl-CoA  (cytosol)
   Genes: WP_027797833.1

10. Acetate-CoA ligase (ADP-forming) (ACCOAL), EC 6.2.1.13
   ATP + CoA + Propionate (n-C3:0) => ADP + Phosphate + Propanoyl-CoA  (cytosol)
   Genes: WP_027793408.1 or WP_027794736.1

11. 2-methylcitrate synthase (MCITS), EC 2.3.3.5
   H2O + Oxaloacetate + Propanoyl-CoA => 2-Methylcitrate + CoA + H+  (cytosol)
   Genes: WP_027793831.1

12. 2-methylcitrate dehydratase (MCITD), EC 4.2.1.79
   2-Methylcitrate => Cis-2-Methylaconitate + H2O  (cytosol)
   Genes: WP_027793889.1 or WP_027796781.1

13. 2-methylisocitrate dehydratase (MICITDr), EC 4.2.1.99
   Cis-2-Methylaconitate + H2O <=> Methylisocitrate  (cytosol)
   Genes: WP_027793830.1 or WP_027794473.1 or WP_027796780.1

14. Pyruvate synthase (POR3b)
   2-Oxobutanoate + CoA + Ferredoxin (oxidized form 4:2) <=> CO2 + H+ + Propanoyl-CoA + Ferredoxin (reduced form 4:2)  (cytosol)

15. 3-methyl-2-oxobutanoate dehydrogenase (ferredoxin) (VOR2b)
   3-Methyl-2-oxobutanoate + CoA + Ferredoxin (oxidized form 4:2) <=> CO2 + H+ + Isobutyryl-CoA + Ferredoxin (reduced form 4:2)  (cytosol)

16. 3-methyl-2-oxopentanoate dehydrogenase (ferredoxin) (VOR3b)
   (S)-3-Methyl-2-oxopentanoate + CoA + Ferredoxin (oxidized form 4:2) <=> CO2 + H+ + 2-Methylbutanoyl-CoA + Ferredoxin (reduced form 4:2)  (cytosol)

17. Methylmalonyl-CoA mutase (MMM2), EC 5.4.99.2
   Succinyl-CoA => (R)-Methylmalonyl-CoA  (cytosol)
   Genes: WP_027792929.1

18. Methylmalonyl-CoA epimerase (MME), EC 5.1.99.1
   (R)-Methylmalonyl-CoA <=> (S)-Methylmalonyl-CoA  (cytosol)
   Genes: WP_027794428.1

19. 3-hydroxycinnamate hydroxylase (3HCINNMH), EC 1.14.13.127
   3-hydroxycinnamic acid + H+ + NADH + O2 => 2,3-dihydroxicinnamic acid + H2O + NAD+  (cytosol)
   Genes: WP_027796349.1

20. 2,3-dihydroxycinnamate 1,2-dioxygenase (DHCINDO), EC 1.13.11.16
   2,3-dihydroxicinnamic acid + O2 => H+ + 2-hydroxy-6-ketononatrienedioate  (cytosol)

21. 2-hydroxy-6-ketononotrienedioate hydrolase (HKNTDH), EC 3.7.1.14
   H2O + 2-hydroxy-6-ketononatrienedioate => Fumarate + H+ + 2-Oxopent-4-enoate  (cytosol)
   Genes: WP_027796348.1

22. 2-oxopent-4-enoate hydratase (OP4ENH), EC 4.2.1.80
   H2O + 2-Oxopent-4-enoate => 4-Hydroxy-2-oxopentanoate  (cytosol)
   Genes: WP_027796350.1 or WP_027797716.1

23. 4-hydroxy-2-oxopentanoate aldolase (HOPNTAL), EC 4.1.3.39
   4-Hydroxy-2-oxopentanoate => Acetaldehyde + Pyruvate  (cytosol)
   Genes: WP_084168698.1

24. Aldehyde dehydrogenase (acetaldehyde, NAD) (ALDD2x), EC 1.2.1.5
   Acetaldehyde + H2O + NAD+ => Acetate + 2 H+ + NADH  (cytosol)
   Genes: WP_027793177.1 or WP_027794009.1 or WP_027794101.1 or WP_027794533.1 or WP_027795162.1 or WP_027797734.1 or WP_043201098.1 or WP_043202398.1 or WP_084168982.1

25. Aldehyde dehydrogenase (acetaldehyde, NADP) (ALDD2y), EC 1.2.1.5
   Acetaldehyde + H2O + NADP+ => Acetate + 2 H+ + NADPH  (cytosol)
   Genes: WP_027793177.1

26. 3-(3-hydroxy-phenyl)propionate hydroxylase (3HPPPNH), EC 1.14.13.127
   3-(3-hydroxy-phenyl)propionate + H+ + NADH + O2 => 3-(2,3-Dihydroxyphenyl)propanoate + H2O + NAD+  (cytosol)
   Genes: WP_027796349.1

27. 2,3-dihydroxypheylpropionate 1,2-dioxygenase (HPPPNDO), EC 1.13.11.16
   3-(2,3-Dihydroxyphenyl)propanoate + O2 => H+ + 2-Hydroxy-6-oxonona-2,4-diene-1,9-dioate  (cytosol)

28. 2-hydroxy-6-ketonona-2,4-dienedioic acid hydrolase (HKNDDH), EC 3.7.1.14
   H2O + 2-Hydroxy-6-oxonona-2,4-diene-1,9-dioate => H+ + 2-Oxopent-4-enoate + Succinate  (cytosol)
   Genes: WP_027796348.1

29. Arabinose-5-phosphate isomerase (A5PISO), EC 5.3.1.13
   D-Ribulose 5-phosphate <=> D-Arabinose 5-phosphate  (cytosol)
   Genes: WP_027795912.1

30. N-acetylmuramate 6-phosphate hydrolase (ACM6PH), EC 4.2.1.126
   N-acetylmuramate 6-phosphate + H2O => N-Acetyl-D-glucosamine 6-phosphate + D-Lactate  (cytosol)

31. N-acetylglucosamine-6-phosphate deacetylase (AGDC), EC 3.5.1.25
   N-Acetyl-D-glucosamine 6-phosphate + H2O => Acetate + D-Glucosamine 6-phosphate  (cytosol)
   Genes: WP_027795950.1

32. N-acetylmannosamine 6-phosphate epimerase (AMANAPEr), EC 5.1.3.9
   N-Acetyl-D-mannosamine 6-phosphate <=> N-Acetyl-D-glucosamine 6-phosphate  (cytosol)

33. N-Acetylneuraminate lyase (ACNML), EC 4.1.3.3
   N-Acetylneuraminate => N-Acetyl-D-mannosamine + Pyruvate  (cytosol)
   Genes: WP_043202962.1

34. N-acetyl-D-mannosamine kinase (AMANK), EC 2.7.1.60
   N-Acetyl-D-mannosamine + ATP => N-Acetyl-D-mannosamine 6-phosphate + ADP + H+  (cytosol)
   Genes: WP_027795920.1

35. Alcohol dehydrogenase (glycerol) (ALCD19), EC 1.1.1.72
   D-Glyceraldehyde + H+ + NADH <=> Glycerol + NAD+  (cytosol)
   Genes: WP_027794102.1 or WP_027796741.1

36. Glycerol dehydrogenase (GLYCDx), EC 1.1.1.6
   Glycerol + NAD+ => Dihydroxyacetone + H+ + NADH  (cytosol)
   Genes: WP_043202463.1

37. Glycerol kinase (GLYK), EC 2.7.1.30
   ATP + Glycerol => ADP + Glycerol 3-phosphate + H+  (cytosol)
   Genes: WP_027794070.1 or WP_043201383.1

38. Glycerol-3-phosphate dehydrogenase (NADP) (G3PD2), EC 1.1.1.94
   Glycerol 3-phosphate + NADP+ <=> Dihydroxyacetone phosphate + H+ + NADPH  (cytosol)
   Genes: WP_027795969.1

39. Aldehyde dehydrogenase (phenylacetaldehyde, NAD) (ALDD19xr), EC 1.2.1.5
   H2O + NAD+ + Phenylacetaldehyde <=> 2 H+ + NADH + Phenylacetic acid  (cytosol)
   Genes: WP_027794533.1 or WP_027797915.1 or WP_043203396.1

40. Phenylacetate-CoA ligase (PACCOAL), EC 6.2.1.30
   ATP + CoA + Phenylacetic acid => AMP + Phenylacetyl-CoA + Diphosphate  (cytosol)
   Genes: WP_027797911.1

41. Ring 1,2-phenylacetyl-CoA epoxidase (NADPH) (PACCOAE)
   H+ + NADPH + O2 + Phenylacetyl-CoA => H2O + NADP+ + Ring 1,2-epoxyphenylacetyl-CoA  (cytosol)

42. Ring 1,2-epoxyphenylacetyl-CoA isomerase (oxepin-CoA forming) (REPHACCOAI)
   Ring 1,2-epoxyphenylacetyl-CoA <=> 2-oxepin-2(3H)-ylideneacetyl-CoA  (cytosol)
   Genes: WP_027797913.1

43. Oxepin-CoA hydrolase/ 3-oxo-5,6-dehydrosuberyl-CoA semialdehyde dehydrogenase (NADP+) (OXCOAHDH)
   2-oxepin-2(3H)-ylideneacetyl-CoA + 2 H2O + NADP+ => 3-oxo-5,6-dehydrosuberyl-CoA + 2 H+ + NADPH  (cytosol)
   Genes: WP_027793990.1

44. 3-oxo-5,6-dehydrosuberyl-CoA thiolase (OXDHCOAT), EC 2.3.1.223
   3-oxo-5,6-dehydrosuberyl-CoA + CoA => 2,3-dehydroadipyl-CoA + Acetyl-CoA  (cytosol)
   Genes: WP_027795044.1 and WP_027797913.1

45. 2,3-dehydroadipyl-CoA hydratase (DHACOAH), EC 4.2.1.17
   2,3-dehydroadipyl-CoA + H2O <=> (3S)-3-Hydroxyadipyl-CoA  (cytosol)
   Genes: WP_027794502.1 or WP_027797995.1

46. 3-hydroxyadipyl-CoA dehydrogenase (NAD+) (HADPCOADH3), EC 1.1.1.35
   (3S)-3-Hydroxyadipyl-CoA + NAD+ <=> H+ + NADH + 3-Oxoadipyl-CoA  (cytosol)
   Genes: WP_027796759.1

47. Acetyl-CoA:butyrate-CoA transferase (BUTCT), EC 2.8.3.8
   Acetyl-CoA + Butyrate (n-C4:0) => Acetate + Butanoyl-CoA  (cytosol)
   Genes: WP_027793428.1 and WP_027794516.1

48. Acetyl-CoA:hexanoate-CoA transferase (HXCT), EC 2.8.3.8
   Acetyl-CoA + Hexanoate (n-C6:0) => Acetate + Hexanoyl-CoA (n-C6:0CoA)  (cytosol)
   Genes: WP_027793428.1 and WP_027794516.1

49. Aldehyde dehydrogenase (propanal, NADP) (ALDD3y)
   H2O + NADP+ + Propanal => 2 H+ + NADPH + Propionate (n-C3:0)  (cytosol)
   Genes: WP_027793177.1

50. Aldehyde dehydrogenase (butanal, NAD) (ALDD4)
   Butanal + H2O + NAD+ => Butyrate (n-C4:0) + 2 H+ + NADH  (cytosol)
   Genes: WP_043201098.1

51. Altronate hydrolase (ALTRH), EC 4.2.1.7
   D-Altronate => 2-Dehydro-3-deoxy-D-gluconate + H2O  (cytosol)
   Genes: WP_027796749.1 or WP_043201770.1

52. 2-dehydro-3-deoxygluconokinase (DDGLK), EC 2.7.1.45
   2-Dehydro-3-deoxy-D-gluconate + ATP => 2-Dehydro-3-deoxy-D-gluconate 6-phosphate + ADP + H+  (cytosol)
   Genes: WP_027796442.1

53. L-fucose isomerase (ARABDI), EC 5.3.1.3
   D Arabinose <=> D-Ribulose  (cytosol)
   Genes: WP_027793555.1

54. L-arabinose isomerase (ARAI), EC 5.3.1.4
   L-Arabinose <=> L-Ribulose  (cytosol)

55. L-ribulokinase (L-ribulose) (RBK_L1), EC 2.7.1.16
   ATP + L-Ribulose => ADP + H+ + L-Ribulose 5-phosphate  (cytosol)

56. L-ribulose-phosphate 4-epimerase (RBP4E), EC 5.1.3.4
   L-Ribulose 5-phosphate <=> D-Xylulose 5-phosphate  (cytosol)
   Genes: WP_027796176.1 or WP_027797713.1

57. 3,5-cyclic-nucleotide phosphodiesterase (CDGUNPD)
   H2O + Cyclic diguanosine monophosphate => H+ + 5-Phosphoguanylyl(3->5)guanosine  (cytosol)
   Genes: WP_027793474.1 or WP_027796477.1 or WP_027796887.1 or WP_027797108.1 or WP_043203487.1 or WP_052408790.1 or WP_052408830.1 or WP_084168366.1 or WP_084168938.1

58. Cytidine hydrolase (CYTDH), EC 3.2.2.8
   Cytidine + H2O => Cytosine + D-Ribose  (cytosol)
   Genes: WP_027797931.1

59. Ribokinase (RBK), EC 2.7.1.15
   ATP + D-Ribose => ADP + H+ + Alpha-D-Ribose 5-phosphate  (cytosol)
   Genes: WP_027793900.1 or WP_027794927.1 or WP_027796073.1

60. Galactarate dehydratase (GALCTD), EC 4.2.1.42
   D-Galactarate => 5-Dehydro-4-deoxy-D-glucarate + H2O  (cytosol)
   Genes: WP_027796713.1

61. 5-dehydro-4-deoxyglucarate aldolase (GLCRAL), EC 4.1.2.20
   5-Dehydro-4-deoxy-D-glucarate => 2-Hydroxy-3-oxopropanoate + Pyruvate  (cytosol)
   Genes: WP_027793219.1

62. Hydroxypyruvate isomerase (HPYRI), EC 5.3.1.22
   Hydroxypyruvate <=> 2-Hydroxy-3-oxopropanoate  (cytosol)
   Genes: WP_027797220.1

63. Tartronate semialdehyde reductase (TRSARr), EC 1.1.1.60
   2-Hydroxy-3-oxopropanoate + H+ + NADH <=> (R)-Glycerate + NAD+  (cytosol)
   Genes: WP_027793890.1 or WP_027794434.1 or WP_027797219.1 or WP_084168392.1

64. L-galactonate oxidoreductase (GALCTLO), EC 1.1.1.
   L-Galactonate + NAD+ => H+ + NADH + D-Tagaturonate  (cytosol)
   Genes: WP_027797585.1

65. Tagaturonate reductase (TAGURr), EC 1.1.1.58
   D-Altronate + NAD+ <=> H+ + NADH + D-Tagaturonate  (cytosol)
   Genes: WP_027797584.1

66. Galactonate dehydratase (GALCTND), EC 4.2.1.6
   D-Galactonate => 2-Dehydro-3-deoxy-D-galactonate + H2O  (cytosol)
   Genes: WP_027794289.1 or WP_027795886.1

67. 2-dehydro-3-deoxygalactonokinase (DDGALK), EC 2.7.1.58
   2-Dehydro-3-deoxy-D-galactonate + ATP => 2-Dehydro-3-deoxy-D-galactonate 6-phosphate + ADP + H+  (cytosol)
   Genes: WP_084168624.1

68. Galactokinase (GALKr), EC 2.7.1.6
   ATP + D-Galactose <=> ADP + Alpha-D-Galactose 1-phosphate + H+  (cytosol)

69. Aldose-1-epimerase (GALM2pp), EC 5.1.3.3
   Beta D-Galactose => D-Galactose  (periplasm)
   Genes: WP_027793446.1 or WP_043202237.1

70. Glucarate dehydratase (GLCRD), EC 4.2.1.40
   D-Glucarate => 5-Dehydro-4-deoxy-D-glucarate + H2O  (cytosol)
   Genes: WP_043201878.1

71. Hydroxypyruvate reductase (NADH) (HPYRRx), EC 1.1.1.81
   H+ + Hydroxypyruvate + NADH => (R)-Glycerate + NAD+  (cytosol)
   Genes: WP_027793203.1 or WP_027793313.1 or WP_027793772.1

72. Hydroxypyruvate reductase (NADPH) (HPYRRy), EC 1.1.1.81
   H+ + Hydroxypyruvate + NADPH => (R)-Glycerate + NADP+  (cytosol)
   Genes: WP_027793313.1 or WP_027793772.1

73. Ketoinositol reductase (INOSR)
   Myo-Inositol + NADP+ <=> H+ + NADPH + 2-Inosose  (cytosol)
   Genes: WP_027793402.1

74. Lactaldehyde dehydrogenase (LCADi), EC 1.2.1.22
   H2O + L-Lactaldehyde + NAD+ => 2 H+ + L-Lactate + NADH  (cytosol)
   Genes: WP_027793177.1 or WP_027794101.1 or WP_027794761.1 or WP_027796741.1 or WP_043201098.1

75. Lacaldehyde reductase (S-propane-1,2-diol forming) (LCARS), EC 1.1.1.77
   H+ + L-Lactaldehyde + NADH <=> (S)-Propane-1,2-diol + NAD+  (cytosol)
   Genes: WP_027793987.1

76. Malate decarboxylating oxidoreductase (decarboxylating) (MALDDH), EC 1.1.1.83
   D-Malate + NAD+ => CO2 + NADH + Pyruvate  (cytosol)
   Genes: WP_027794877.1

77. Phosphoglycolate phosphatase (PGLYCP), EC 3.1.3.18
   2-Phosphoglycolate + H2O => Glycolate + Phosphate  (cytosol)
   Genes: WP_027797906.1 or WP_043202460.1

78. Glycolate oxidase (GLYCTO2)
   Glycolate + Ubiquinone-8 => Glyoxylate + Ubiquinol-8  (cytosol)
   Genes: (WP_027795794.1 and WP_027795795.1) or (WP_027795794.1 and WP_027795795.1 and WP_027795796.1)

79. Glycolate oxidase (GLYCTO3)
   Glycolate + Menaquinone 8 => Glyoxylate + Menaquinol 8  (cytosol)
   Genes: (WP_027795794.1 and WP_027795795.1) or (WP_027795794.1 and WP_027795795.1 and WP_027795796.1)

80. Glycolate oxidase (GLYCTO4)
   2-Demethylmenaquinone 8 + Glycolate => 2-Demethylmenaquinol 8 + Glyoxylate  (cytosol)
   Genes: (WP_027795794.1 and WP_027795795.1) or (WP_027795794.1 and WP_027795795.1 and WP_027795796.1)

81. Phosphoglucomutase (PGMT), EC 5.4.2.5
   D-Glucose 1-phosphate <=> D-Glucose 6-phosphate  (cytosol)
   Genes: WP_027794233.1

82. Alpha,alpha-trehalose-phosphate synthase (UDP-forming) (TRE6PS), EC 2.4.1.15
   D-Glucose 6-phosphate + UDPglucose => H+ + Alpha,alpha'-Trehalose 6-phosphate + UDP  (cytosol)
   Genes: WP_027795235.1

83. Trehalose-6-phosphate hydrolase (TRE6PH), EC 3.2.1.93
   H2O + Alpha,alpha'-Trehalose 6-phosphate => D-Glucose 6-phosphate + D-Glucose  (cytosol)
   Genes: WP_084168675.1

84. Xylose isomerase (XYLI2), EC 5.3.1.5
   D-Glucose <=> D-Fructose  (cytosol)
   Genes: WP_027793448.1

85. Hexokinase (D-fructose:ATP) (HEX7), EC 2.7.1.4
   ATP + D-Fructose => ADP + D-Fructose 6-phosphate + H+  (cytosol)
   Genes: WP_027793299.1 or WP_027796442.1 or WP_043202473.1

86. Mannose-6-phosphate isomerase (MAN6PI), EC 5.3.1.8
   D-Mannose 6-phosphate <=> D-Fructose 6-phosphate  (cytosol)
   Genes: WP_027795233.1

87. Sorbitol-6-phosphate dehydrogenase (SBTPD), EC 1.1.1.140
   NAD+ + D-Sorbitol 6-phosphate <=> D-Fructose 6-phosphate + H+ + NADH  (cytosol)
   Genes: WP_027793477.1

88. Trehalose-phosphatase (TRE6PP), EC 3.1.3.12
   H2O + Alpha,alpha'-Trehalose 6-phosphate => Phosphate + Trehalose  (cytosol)
   Genes: WP_027795235.1 or WP_027795236.1 or WP_043200972.1

89. Maltose trehalose isomerase (MTI), EC 5.4.99.16
   Trehalose <=> Maltose  (cytosol)
   Genes: WP_027796288.1

90. Amylomaltase (maltotriose) (AMALT1), EC 2.4.1.25
   Maltose + Maltotriose => D-Glucose + Maltotetraose  (cytosol)
   Genes: WP_027796292.1

91. Amylomaltase (maltotetraose) (AMALT2), EC 2.4.1.25
   Maltose + Maltotetraose => D-Glucose + Maltopentaose  (cytosol)
   Genes: WP_027796292.1

92. Amylomaltase (maltopentaose) (AMALT3), EC 2.4.1.25
   Maltose + Maltopentaose => D-Glucose + Maltohexaose  (cytosol)
   Genes: WP_027796292.1

93. Amylomaltase (maltohexaose) (AMALT4), EC 2.4.1.25
   Maltose + Maltohexaose => D-Glucose + Maltoheptaose  (cytosol)
   Genes: WP_027796292.1

94. Maltooligosyltrehalose synthase (maltoheptaose) (MOTS4)
   Maltoheptaose => Maltopentaosyltrehalose  (cytosol)
   Genes: WP_027796293.1

95. Maltooligosyltrehalose trehalohydrolase (maltopentaosyltrehalose) (MOTH4)
   H2O + Maltopentaosyltrehalose => Maltopentaose + Trehalose  (cytosol)
   Genes: WP_027796291.1

96. Maltooligosyltrehalose synthase (maltopentaose) (MOTS2)
   Maltopentaose => Maltotriosyltrehalose  (cytosol)
   Genes: WP_027796293.1

97. Maltooligosyltrehalose trehalohydrolase (maltotriosyltrehalose) (MOTH2)
   H2O + Maltotriosyltrehalose => Maltotriose + Trehalose  (cytosol)
   Genes: WP_027796291.1

98. Alpha,alpha-trehalase (TREH), EC 3.2.1.28
   H2O + Trehalose => 2 D-Glucose  (cytosol)
   Genes: WP_084168259.1

99. Maltooligosyltrehalose synthase (maltohexaose) (MOTS3)
   Maltohexaose => Maltotetraosyltrehalose  (cytosol)
   Genes: WP_027796293.1

100. Maltooligosyltrehalose trehalohydrolase (maltotetraosyltrehalose) (MOTH3)
   H2O + Maltotetraosyltrehalose => Maltotetraose + Trehalose  (cytosol)
   Genes: WP_027796291.1

101. Maltooligosyltrehalose synthase (maltotetraose) (MOTS1)
   Maltotetraose => Maltosyltrehalose  (cytosol)
   Genes: WP_027796293.1

102. Maltooligosyltrehalose trehalohydrolase (maltosyltrehalose) (MOTH1)
   H2O + Maltosyltrehalose => Maltose + Trehalose  (cytosol)
   Genes: WP_027796291.1

103. Phosphomannomutase (PMANM), EC 5.4.2.8
   D-Mannose 1-phosphate <=> D-Mannose 6-phosphate  (cytosol)
   Genes: WP_027796599.1

104. Phosphopentomutase 2 (deoxyribose) (PPM2), EC 5.4.2.7
   2-Deoxy-D-ribose 1-phosphate <=> 2-Deoxy-D-ribose 5-phosphate  (cytosol)

105. Deoxyribose-phosphate aldolase (DRPA), EC 4.1.2.4
   2-Deoxy-D-ribose 5-phosphate => Acetaldehyde + Glyceraldehyde 3-phosphate  (cytosol)
   Genes: WP_027794930.1

106. Taurine dioxygenase (TAUDO), EC 1.14.11.17
   2-Oxoglutarate + O2 + Taurine => Aminoacetaldehyde + CO2 + H+ + Sulfite + Succinate  (cytosol)
   Genes: WP_027797693.1

107. Alpha,alpha-trehalase (periplasm) (TREHpp), EC 3.2.1.28
   H2O + Trehalose => 2 D-Glucose  (periplasm)
   Genes: WP_084168259.1

108. UDPglucose 4-epimerase (UDPG4E), EC 5.1.3.2
   UDPglucose <=> UDPgalactose  (cytosol)
   Genes: WP_027794481.1 or WP_027796034.1 or WP_027796604.1 or WP_027796607.1 or WP_027796866.1 or WP_052408809.1 or WP_084168756.1

109. Uridine hydrolase (URIH), EC 3.2.2.3
   H2O + Uridine => D-Ribose + Uracil  (cytosol)
   Genes: WP_027797931.1

110. Xylose isomerase (XYLI1), EC 5.3.1.5
   D-Xylose <=> D-Xylulose  (cytosol)
   Genes: WP_027793448.1

111. Xylulokinase (XYLK), EC 2.7.1.17
   ATP + D-Xylulose => ADP + H+ + D-Xylulose 5-phosphate  (cytosol)
   Genes: WP_027793449.1 or WP_027794230.1 or WP_027795679.1

112. Formyl-CoA Transferase (FORCT), EC 2.8.3.16
   Formyl-CoA + Oxalate <=> Formate + Oxalyl-CoA  (cytosol)
   Genes: WP_027796547.1

113. Oxalyl-CoA decarboxylase (OXCDC), EC 4.1.1.8
   H+ + Oxalyl-CoA => CO2 + Formyl-CoA  (cytosol)
   Genes: WP_027796546.1

114. Gamma-glutamyl-gamma aminobutyric acid dehydrogenase (GGGABADr), EC 1.2.1.-
   Gamma-glutamyl-gamma-butyraldehyde + H2O + NADP+ <=> Gamma-glutamyl-gamma aminobutyric acid + 2 H+ + NADPH  (cytosol)
   Genes: WP_027794101.1 or WP_043202398.1

115. Gamma-glutamyl-gamma-aminobutyric acid hydrolase (GGGABAH), EC 3.5.1.94
   Gamma-glutamyl-gamma aminobutyric acid + H2O => 4-Aminobutanoate + L-Glutamate  (cytosol)
   Genes: WP_084168558.1

116. Gamma glutamyl putrescine synthase (GGPTRCS), EC 6.3.1.11
   ATP + L-Glutamate + Putrescine => ADP + Gamma-glutamyl-putrescine + H+ + Phosphate  (cytosol)
   Genes: WP_027794725.1

117. Gamma glutamyl putrescine oxidase (GGPTRCO)
   Gamma-glutamyl-putrescine + H2O + O2 => Gamma-glutamyl-gamma-butyraldehyde + Hydrogen peroxide + Ammonium  (cytosol)
   Genes: WP_027796896.1